# Chromatin organisation > histone chaperone activities > HIRA histone chaperone complex > component UBN

Organism: Triticum aestivum
Source: MapMan bin assignment (PLAZA 5.0)

Genes assigned to this bin (6):
- LOC123056580 (ubinuclein-1)
- LOC123062942 (ubinuclein-1)
- LOC123071807 (ubinuclein-1)
- LOC123080129 (ubinuclein-1)
- LOC123133852 (ubinuclein-1)
- LOC123182081 (ubinuclein-1)

Identifier: 12.2.3.2
Parent bin: Chromatin organisation > histone chaperone activities > HIRA histone chaperone complex
